One subsystem of EMBL GEMs Marinobacter mobilis CGMCC 1 7059, a genome-scale metabolic model of Marinobacter mobilis CGMCC 1 7059: 4 reactions and 6 genes.
The model file names no subsystems; reactions are grouped by the subsystem or pathway that their identifiers have in BiGG, VMH, KEGG or MetaCyc, so a group may be only a fragment of its pathway.

1. Methylglyoxal synthase, EC 4.2.3.3
   Dihydroxyacetone phosphate -> Methylglyoxal + Phosphate  (cytosol)
   Genes: WP_091810910.1 (can also be spontaneous)

2. Aldose reductase (methylglyoxal), EC 1.1.1.-
   H+ + Methylglyoxal + NADPH -> Acetol + NADP+  (cytosol)
   Genes: WP_091814461.1

3. Lactoylglutathione lyase, EC 4.4.1.5
   Reduced glutathione + Methylglyoxal -> (R)-S-Lactoylglutathione  (cytosol)
   Genes: WP_091813299.1 or WP_091817770.1

4. Hydroxyacylglutathione hydrolase, EC 3.1.2.6
   H2O + (R)-S-Lactoylglutathione -> Reduced glutathione + H+ + D-Lactate  (cytosol)
   Genes: WP_091811629.1 or WP_091812153.1

Genes: WP_091814461.1, WP_091811629.1, WP_091812153.1, WP_091813299.1, WP_091817770.1, WP_091810910.1

Subsystem: Methylglyoxal Metabolism